# Protein modification > tyrosine sulfation

Organism: Calamus simplicifolius
Source: MapMan bin assignment (PLAZA 5.0)

Protein modification > tyrosine sulfation > tyrosyl protein sulfotransferase (1):
CALSI_Maker00016759

Identifier: 18.6
Parent bin: Protein modification
Child terms with annotated genes: Protein modification > tyrosine sulfation > tyrosyl protein sulfotransferase (1)
